# Protein biosynthesis > organelle machinery > plastidial ribosome > large ribosomal subunit proteome > component psRPL35

Organism: Carpinus fangiana
Source: MapMan bin assignment (PLAZA 5.0)

Genes assigned to this bin (1):
- Cfa020783

Identifier: 17.7.2.1.30
Parent bin: Protein biosynthesis > organelle machinery > plastidial ribosome > large ribosomal subunit proteome
